Organism: Alloyangia pacifica. Proteins placed by automatic annotation (unreviewed entries).

Member: pyrroloquinoline-quinone synthase (EC 1.3.3.11). Genes: pqqC (SAMN04488050_10512, A0A1I6SRJ8)
  6-(2-amino-2-carboxyethyl)-7,8-dioxo-1,2,3,4,7,8-hexahydroquinoline-2,4-dicarboxylate + 3 O2 = pyrroloquinoline quinone + 2 H2O2 + 2 H2O + H(+) [RHEA:10692]
Member: PqqA peptide cyclase (EC 1.21.98.4). Genes: pqqE (SAMN04488050_10514, A0A1I6SRQ2)
  [PQQ precursor protein] + S-adenosyl-L-methionine = E-Y cross-linked-[PQQ precursor protein] + 5'-deoxyadenosine + L-methionine + H(+) [RHEA:56836]
Other members. Genes: pqqD (SAMN04488050_10513, A0A1I6SRN3), pqqB (SAMN04488050_10511, A0A1I6SRP3)

Pathway: pyrroloquinoline quinone biosynthesis (cofactor biosynthesis) in Alloyangia pacifica.
